Pathway: DNA replication - Flaviramulus sp. BrNp1-15
KEGG pathway sabu03030
Organism: Flaviramulus sp. BrNp1-15 (Prokaryotes > Bacteria > Bacteroidota > Flaviramulus)
Projected from a reference pathway through KEGG orthologs, so not all of it need apply to this organism.
Class: Genetic Information Processing > Replication and repair

[Genes]
MBM09_05930: 3'-5' exonuclease [K02342; EC 2.7.7.7]
MBM09_07255: 3'-5' exonuclease [K02342; EC 2.7.7.7]
MBM09_07265: 3'-5' exonuclease [K02342; EC 2.7.7.7]
MBM09_11470: GIY-YIG nuclease family protein [K02342; EC 2.7.7.7]
MBM09_12135: GIY-YIG nuclease family protein [K02342; EC 2.7.7.7]
dnaE (MBM09_03635): DNA polymerase III subunit alpha [K02337; EC 2.7.7.7]
dnaX (MBM09_09310): DNA polymerase III subunit gamma/tau [K02343; EC 2.7.7.7]
MBM09_01850: DNA polymerase III subunit delta' [K02341; EC 2.7.7.7]
holA (MBM09_10575): DNA polymerase III subunit delta [K02340; EC 2.7.7.7]
dnaN (MBM09_07135): DNA polymerase III subunit beta [K02338; EC 2.7.7.7]
dnaB (MBM09_12210): replicative DNA helicase [K02314; EC 5.6.2.3]
dnaG (MBM09_15150): DNA primase [K02316; EC 2.7.7.101]
ssb (MBM09_00765): single-stranded DNA-binding protein [K03111]
ssb (MBM09_03160): single-stranded DNA-binding protein [K03111]
MBM09_01265: ribonuclease H family protein [K03469; EC 3.1.26.4]
MBM09_14675: ribonuclease HII [K03470; EC 3.1.26.4]
polA (MBM09_00370): DNA polymerase I [K02335; EC 2.7.7.7]
ligA (MBM09_06455): NAD-dependent DNA ligase LigA [K01972; EC 6.5.1.2]
